5-phospho-alpha-D-ribose 1-diphosphate biosynthesis in Neophocaena asiaeorientalis asiaeorientalis

Class: Metabolic intermediate biosynthesis. Proteins placed by automatic annotation (unreviewed entries).

Sub-pathway: 5-phospho-alpha-D-ribose 1-diphosphate from D-ribose 5-phosphate (route I)
Step 1 of 1: ribose-phosphate diphosphokinase (EC 2.7.6.1). Genes: LOC112409743 (A0A341CMC3)
  D-ribose 5-phosphate + ATP = 5-phospho-alpha-D-ribose 1-diphosphate + AMP + H(+) [RHEA:15609]

Not placed at a step:
Other members. Genes: PRPS1 (A0A341ATQ7)
